One subsystem of Path2Models BMID000000141254, a genome-scale metabolic model of Gallus gallus: 38 reactions and 35 genes.
The model assigns no subsystems; reactions are grouped by the KEGG pathway of their KEGG reaction, so a group may be only a fragment of its pathway. Arrows are two-way because the pipeline did not curate directions.

- H(+) + S-adenosyl-L-homocysteine + creatine zwitterion <-> S-adenosyl-L-methionine + guanidinoacetic acid zwitterion in the intracellular. S-Adenosyl-L-methionine:guanidinoacetate N-methyltransferase (EC 2.1.1.2), encoded by GAMT.
- H(+) + S-adenosyl-L-homocysteine + sarcosine <-> S-adenosyl-L-methionine + glycine in the intracellular. S-Adenosyl-L-methionine:glycine N-methyltransferase (EC 2.1.1.156, 2.1.1.162, 2.1.1.20), encoded by GNMT.
- L-serine + glyoxylate <-> glycine + 3-hydroxypyruvate in the intracellular. L-Serine:glyoxylate aminotransferase (EC 2.6.1.45), encoded by AGXT.
- L-ornithinium(1+) + guanidinoacetic acid zwitterion <-> glycine + L-argininium(1+) in the intracellular. L-Arginine:glycine amidinotransferase (EC 2.1.4.1), encoded by GATM.
- H2O + sarcosine + dioxygen <-> hydrogen peroxide + glycine + formaldehyde in the intracellular. sarcosine:oxygen oxidoreductase (demethylating) (EC 1.5.3.1), encoded by PIPOX or SARDH.
- H2O + Electron-transferring flavoprotein + N,N-dimethylglycine zwitterion <-> a reduced electron-transfer flavoprotein + sarcosine + formaldehyde in the intracellular. N,N-dimethylglycine:electron-transfer flavoprotein oxidoreductase (demethylating) (EC 1.5.8.4), encoded by DMGDH.
- H2O + Electron-transferring flavoprotein + sarcosine <-> a reduced electron-transfer flavoprotein + glycine + formaldehyde in the intracellular. sarcosine:electron-transfer flavoprotein oxidoreductase (demethylating) (EC 1.5.8.3), encoded by SARDH or PIPOX.
- (6R)-5,10-methylenetetrahydrofolate + H2O + glycine <-> L-serine + (6S)-5,6,7,8-tetrahydrofolate in the intracellular. 5,10-Methylenetetrahydrofolate:glycine hydroxymethyltransferase (EC 2.1.2.1), encoded by SHMT1 or AMT.
- L-serine <-> D-serine zwitterion in the intracellular. serine racemase (EC 5.1.1.10, 5.1.1.18), encoded by SRR.
- pyruvate + L-serine <-> L-alanine zwitterion + 3-hydroxypyruvate in the intracellular. L-Serine:pyruvate aminotransferase (EC 2.6.1.51), encoded by AGXT.
- H(+) + NADH(2-) + 3-hydroxypyruvate <-> D-glycerate + NAD(+) in the intracellular. D-Glycerate:NAD+ 2-oxidoreductase (EC 1.1.1.26, 1.1.1.29, 1.1.1.79, 1.1.1.81), encoded by GRHPR.
- H(+) + 3-phospho-D-glycerate + ADP <-> D-glycerate + ATP in the intracellular. ATP:(R)-glycerate 3-phosphotransferase (EC 2.7.1.31), encoded by GLYCTK.
- H(+) + 3-hydroxypyruvate + NADPH <-> D-glycerate + NADP(+) in the intracellular. D-Glycerate:NADP+ 2-oxidoreductase (EC 1.1.1.79, 1.1.1.81, 1.1.1.92), encoded by GRHPR.
- H2O + betaine aldehyde + NADP(+) <-> 2 H(+) + betaine + NADPH in the intracellular. p-Cumic alcohol:NADP+ oxidoreductase (EC 1.2.1.8), encoded by ALDH7A1.
- H2O + betaine aldehyde + NAD(+) <-> 2 H(+) + NADH(2-) + betaine in the intracellular. p-cumic alcohol:NAD+ oxidoreductase (EC 1.2.1.3, 1.2.1.8), encoded by ALDH7A1.
- homocysteine zwitterion + betaine <-> N,N-dimethylglycine zwitterion + L-methionine zwitterion in the intracellular. Trimethylaminoacetate:L-homosysteine S-methyltransferase (EC 2.1.1.5), encoded by BHMT2 or MTR.
- H(+) + NADH(2-) + 3-phospho-hydroxypyruvate <-> 3-phospho-D-glycerate + NAD(+) in the intracellular. 3-Phospho-D-glycerate:NAD+ 2-oxidoreductase (EC 1.1.1.95), encoded by PHGDH.
- 3-phospho-D-glycerate <-> 2-phospho-D-glycerate in the intracellular. 2-Phospho-D-glycerate 2,3-phosphomutase (EC 5.4.2.1, 5.4.2.4), encoded by BPGM or PGAM1.
- 2 H(+) + NADH(2-) + L-2-amino-3-oxobutanoate <-> L-threonine zwitterion + NAD(+) in the intracellular. L-threonine:NAD+ oxidoreductase (EC 1.1.1.103), encoded by TDH.
- H(+) + NADH(2-) + lipoylprotein <-> dihydrolipoylprotein + NAD(+) in the intracellular. dihydrolipoylprotein:NAD+ oxidoreductase (EC 1.8.1.4), encoded by DLD.
- NH4(+) + dihydrolipoylprotein + (6R)-5,10-methylenetetrahydrofolate <-> (6S)-5,6,7,8-tetrahydrofolate + S(8)-aminomethyldihydrolipoylprotein in the intracellular. S-aminomethyldihydrolipoylprotein:(6S)-tetrahydrofolate aminomethyltransferase (ammonia-forming) (EC 2.1.2.10), encoded by AMT or SHMT1.
- CO(2) + S(8)-aminomethyldihydrolipoylprotein <-> glycine + lipoylprotein in the intracellular. glycine:lipoylprotein oxidoreductase (decarboxylating and acceptor-aminomethylating) (EC 1.4.4.2), encoded by GLDC.
- H(+) + CoA + L-2-amino-3-oxobutanoate <-> acetyl-CoA(4-) + glycine in the intracellular. Acetyl-CoA:glycine C-acetyltransferase (EC 2.3.1.29, 2.3.1.37), encoded by GCAT.
- H(+) + glycine + succinyl-CoA(5-) <-> CoA + CO(2) + 5-aminolevulinate in the intracellular. succinyl-CoA:glycine C-succinyltransferase (decarboxylating) (EC 2.3.1.37), encoded by ALAS1.
- 2-oxoglutarate + glycine <-> glyoxylate + L-glutamate in the intracellular. Glycine:2-oxoglutarate aminotransferase (EC 2.6.1.4, 2.6.1.44), encoded by AGXT2 or AGXT.
- 2-oxoglutarate + O-phospho-L-serine <-> 3-phospho-hydroxypyruvate + L-glutamate in the intracellular. 3-Phosphoserine:2-oxoglutarate aminotransferase (EC 2.6.1.52), encoded by PSAT1.
- H2O + 2 ferricytochrome c + glycine <-> 2 H(+) + NH4(+) + 2 ferrocytochrome c + glyoxylate in the intracellular. Glycine:ferricytochrome-c oxidoreductase (deaminating) (EC 1.4.2.1), encoded by AGXT2 or AGXT.
- H2O + glycine + dioxygen <-> NH4(+) + hydrogen peroxide + glyoxylate in the intracellular. glycine:oxygen oxidoreductase (deaminating) (EC 1.4.3.19, 1.4.3.3), encoded by AGXT2 or AGXT.
- H2O + L-cystathionine dizwitterion <-> NH4(+) + 2-oxobutanoate + L-cysteine zwitterion in the intracellular. L-cystathionine cysteine-lyase (deaminating; 2-oxobutanoate-forming) (EC 4.4.1.1), encoded by CTH.
- NH4(+) + 2-oxobutanoate <-> L-threonine zwitterion in the intracellular. L-threonine ammonia-lyase (2-oxobutanoate-forming) (EC 4.3.1.19), encoded by SRRL.
- H2O + L-cysteine zwitterion <-> H(+) + L-serine + hydrogen sulfide in the intracellular. L-serine hydro-lyase (adding hydrogen sulfide, L-cysteine-forming) (EC 4.2.1.22, 4.4.1.1), encoded by CYLY or CBS.
- H2O + L-cystathionine dizwitterion <-> homocysteine zwitterion + L-serine in the intracellular. L-serine hydro-lyase (adding homocysteine; L-cystathionine-forming) (EC 4.2.1.22), encoded by CYLY or CBS.
- H2O + O-phospho-L-serine <-> L-serine + phosphate in the intracellular. O-phospho-L-serine phosphohydrolase (EC 3.1.3.2, 3.1.3.26, 3.1.3.3, 3.1.3.8), encoded by PSPH.
- NH4(+) + pyruvate <-> L-serine in the intracellular. L-serine ammonia-lyase (EC 4.2.1.13, 4.3.1.15, 4.3.1.17, 4.3.1.19), encoded by SRRL.
- NH4(+) + hydrogen peroxide + methylglyoxal <-> ammonioacetone + H2O + dioxygen in the intracellular. aminoacetone:oxygen oxidoreductase(deaminating) (EC 1.4.3.21, 1.4.3.4), encoded by MAOB or MAOA or AOC3 or 428308.
- H(+) + NADH(2-) + betaine aldehyde <-> NAD(+) + choline in the intracellular. R08557 (EC 1.1.1.-, 1.1.1.1, 1.1.99.1), encoded by CHDH.
- choline + an oxidized electron acceptor <-> AH2 + betaine aldehyde in the intracellular. choline:acceptor 1-oxidoreductase (EC 1.1.99.1), encoded by CHDH.
- H(+) + betaine aldehyde + NADPH <-> NADP(+) + choline in the intracellular. R08558 (EC 1.1.1.-, 1.1.1.1), encoded by CHDH.

Genes: BPGM, PGAM1, SRR, CHDH, ALDH7A1, GLYCTK, BHMT2, MTR, AGXT, GAMT, PHGDH, DMGDH, CYLY, CBS, CTH, GATM, PSAT1, PIPOX, SARDH, PSPH, SHMT1, AMT, SRRL, TDH, GCAT, GLDC, ALAS1, MAOB, MAOA, AOC3, 428308, GRHPR, DLD, GNMT, AGXT2

Subsystem: Glycine, serine and threonine metabolism